Oxidoreductases: acting on NADH or NADPH (EC 1.6) in the metabolic network seed_Seed83332_1 of Mycobacterium tuberculosis (strain ATCC 25618 / H37Rv)

- quinone reductase (rxn08976): NADH + H(+) + 2-demethylmenaquinone-8 => NAD(+) + 2-demethylmenaquinol-8 [cytoplasm]. Genes: peg.1856 or peg.392 or peg.1814. EC 1.6.5.2
- NADPH:NAD+ oxidoreductase (rxn00083): NADH + NADP(+) <=> NAD(+) + NADPH [cytoplasm]. Genes: (peg.155 and peg.156 and peg.157) or peg.2715. EC 1.6.1.1
- NADH dehydrogenase (menaquinone-8 & 0 protons) (rxn08971): NADH + menaquinone-8 + H(+) => NAD(+) + menaquinol-8 [cytoplasm]. Genes: peg.1856 or peg.392 or peg.1814. EC 1.6.5.3
- dihydronicotinamide adenine dinucleotide-coenzyme Q reductase (rxn08975): NADH + ubiquinone-8 + H(+) => ubiquinol-8 + NAD(+) [cytoplasm]. Genes: peg.1856 or peg.392 or peg.1814. EC 1.6.5.9
